D-ribose degradation in Neobacillus piezotolerans

Class: Carbohydrate metabolism. Proteins placed by automatic annotation (unreviewed entries).

Sub-pathway: D-ribose 5-phosphate from beta-D-ribopyranose
Step 2 of 2: ribokinase (EC 2.7.1.15). Genes: rbsK (DRW41_09230, A0A3D8GRC3), rbsK (DRW41_08520, A0A3D8GTQ0), rbsK (DRW41_01380, A0A3D8GUV6)
  D-ribose + ATP = D-ribose 5-phosphate + ADP + H(+) [RHEA:13697]
